Target: SLC30A8
Organism: Homo sapiens
Evidence: text mining, prediction, high-throughput screens or automatic expansion of pathway diagrams; not curated as such by hand
Identifier: Q8IWU4
Protein name: Proton-coupled zinc antiporter SLC30A8

Text-mined or predicted regulation:
PDX1 (Pancreas/duodenum homeobox protein 1) induces transcription of SLC30A8 [ExTRI; PMID 20942803]
Transcription factors without a cited paper, each regulates transcription of SLC30A8: CTCF, E2F1, FOXA1, GATA3, RUNX1, SOX2, STAT1, TFAP2C [PAZAR, DoRothEA confidence D]; FOS [JASPAR, PAZAR, DoRothEA confidence C]